# Lysine degradation - Crocosphaera subtropica
KEGG pathway cyt00310
Organism: Crocosphaera subtropica (Prokaryotes > Bacteria > Cyanobacteriota > Crocosphaera)
Genes are placed on KEGG's reference pathway by orthology. The organism may not use every step.
Class: Metabolism > Amino acid metabolism

Reactions:
* 5-Oxopentanoate <=> Glutarate. 5-Oxopentanoate + NAD+ + H2O <=> Glutarate + NADH + H+ (R02401, EC 1.2.1.20). Catalysed by succinate-semialdehyde dehydrogenase / glutarate-semialdehyde dehydrogenase: gabD (cce_4228).
* (S)-2-Hydroxyglutarate => 2-Oxoglutarate. (S)-2-Hydroxyglutarate + Quinone <=> 2-Oxoglutarate + Hydroquinone (R12217, EC 1.1.5.13). Catalysed by (S)-2-hydroxyglutarate dehydrogenase: cce_3361.
* Enzyme N6-(dihydrolipoyl)lysine => Enzyme N6-(lipoyl)lysine. Enzyme N6-(dihydrolipoyl)lysine + NAD+ <=> Enzyme N6-(lipoyl)lysine + NADH + H+ (R07618, EC 1.8.1.4). Catalysed by dihydrolipoyl dehydrogenase: lpdA (cce_0735).
* 4-Trimethylammoniobutanal => 4-Trimethylammoniobutanoate. 4-Trimethylammoniobutanal + NAD+ + H2O <=> 4-Trimethylammoniobutanoate + NADH + H+ (R03283, EC 1.2.1.3). Catalysed by aldehyde dehydrogenase (NAD+): cce_2680, cce_3229.
